Gluconeogenesis in Costertonia aggregata KCCM 42265

Genome GCF_013402795.1 (Bacteroidota); 2 of 6 orthologous groups present.

- PckA, Phosphoenolpyruvate carboxykinase, ATP-dependent (COG1866; EC 4.1.1.49): HYG79_RS10090 (WP_179241968.1, 538 aa)
  oxaloacetate + ATP = phosphoenolpyruvate + ADP + CO2
- Fbp, Fructose-1,6-bisphosphatase (COG0158; EC 3.1.3.11): HYG79_RS05720 (WP_179241161.1, 335 aa)
  beta-D-fructose 1,6-bisphosphate + H2O = beta-D-fructose 6-phosphate + phosphate
Not found in this genome: PpsA (COG0574), PckG (COG1274), FbpC (COG3855), SuhB (COG0483)
